Pathway: Fatty acid biosynthesis - Sphaerochaeta associata
KEGG pathway sass00061
Organism: Sphaerochaeta associata (Prokaryotes > Bacteria > Spirochaetota > Sphaerochaeta)
Derived from the reference map by orthology, which does not show that the pathway is active here.
Class: Metabolism > Lipid metabolism

## Fatty acid biosynthesis, elongation (module M00083, complete in this genome)
Step 1: Acetyl-[acyl-carrier protein] + Malonyl-[acyl-carrier protein] => Acetoacetyl-[acp]. Acetyl-[acyl-carrier protein] + Malonyl-[acyl-carrier protein] <=> Acetoacetyl-[acp] + CO2 + Acyl-carrier protein (R04355, EC 2.3.1.179). Catalysed by 3-oxoacyl-[acyl-carrier-protein] synthase II: fabF (MUG09_02590).
Step 2: Acetoacetyl-[acp] <=> (3R)-3-Hydroxybutanoyl-[acyl-carrier protein]. (3R)-3-Hydroxybutanoyl-[acyl-carrier protein] + NADP+ <=> Acetoacetyl-[acp] + NADPH + H+ (R04533, EC 1.1.1.100). Catalysed by 3-oxoacyl-[acyl-carrier protein] reductase: fabG (MUG09_02595), MUG09_09285, MUG09_13870, MUG09_16025.
Step 3: (3R)-3-Hydroxybutanoyl-[acyl-carrier protein] <=> But-2-enoyl-[acyl-carrier protein]. (3R)-3-Hydroxybutanoyl-[acyl-carrier protein] <=> But-2-enoyl-[acyl-carrier protein] + H2O (R04428, EC 4.2.1.59). Catalysed by 3-hydroxyacyl-[acyl-carrier-protein] dehydratase: fabZ (MUG09_02585).
Step 4: But-2-enoyl-[acyl-carrier protein] <=> Butyryl-[acp]. Butyryl-[acp] + NAD+ <=> But-2-enoyl-[acyl-carrier protein] + NADH + H+ (R04429, EC 1.3.1.9). Catalysed by enoyl-[acyl-carrier protein] reductase / trans-2-enoyl-CoA reductase (NAD+): MUG09_02580.
Step 5: Butyryl-[acp] + Malonyl-[acyl-carrier protein] => 3-Oxohexanoyl-[acp]. Butyryl-[acp] + Malonyl-[acyl-carrier protein] <=> 3-Oxohexanoyl-[acp] + CO2 + Acyl-carrier protein (R04952, EC 2.3.1.179). Catalysed by 3-oxoacyl-[acyl-carrier-protein] synthase II: fabF.
Step 6: 3-Oxohexanoyl-[acp] <=> (3R)-3-Hydroxyhexanoyl-[acyl-carrier protein]. (3R)-3-Hydroxyhexanoyl-[acyl-carrier protein] + NADP+ <=> 3-Oxohexanoyl-[acp] + NADPH + H+ (R04953, EC 1.1.1.100). Catalysed by 3-oxoacyl-[acyl-carrier protein] reductase: fabG, MUG09_09285, MUG09_13870, MUG09_16025.
Step 7: (3R)-3-Hydroxyhexanoyl-[acyl-carrier protein] <=> trans-Hex-2-enoyl-[acp]. (3R)-3-Hydroxyhexanoyl-[acyl-carrier protein] <=> trans-Hex-2-enoyl-[acp] + H2O (R04954, EC 4.2.1.59). Catalysed by 3-hydroxyacyl-[acyl-carrier-protein] dehydratase: fabZ.
Step 8: trans-Hex-2-enoyl-[acp] <=> Hexanoyl-[acp]. Hexanoyl-[acp] + NAD+ <=> trans-Hex-2-enoyl-[acp] + NADH + H+ (R04955, EC 1.3.1.9). Catalysed by enoyl-[acyl-carrier protein] reductase / trans-2-enoyl-CoA reductase (NAD+): MUG09_02580.
Step 9: Hexanoyl-[acp] + Malonyl-[acyl-carrier protein] => 3-Oxooctanoyl-[acp]. Hexanoyl-[acp] + Malonyl-[acyl-carrier protein] <=> 3-Oxooctanoyl-[acp] + CO2 + Acyl-carrier protein (R04957, EC 2.3.1.179). Catalysed by 3-oxoacyl-[acyl-carrier-protein] synthase II: fabF.
Step 10: 3-Oxooctanoyl-[acp] <=> (3R)-3-Hydroxyoctanoyl-[acyl-carrier protein]. (3R)-3-Hydroxyoctanoyl-[acyl-carrier protein] + NADP+ <=> 3-Oxooctanoyl-[acp] + NADPH + H+ (R04536, EC 1.1.1.100). Catalysed by 3-oxoacyl-[acyl-carrier protein] reductase: fabG, MUG09_09285, MUG09_13870, MUG09_16025.
Step 11: (3R)-3-Hydroxyoctanoyl-[acyl-carrier protein] <=> trans-Oct-2-enoyl-[acp]. (3R)-3-Hydroxyoctanoyl-[acyl-carrier protein] <=> trans-Oct-2-enoyl-[acp] + H2O (R04537, EC 4.2.1.59). Catalysed by 3-hydroxyacyl-[acyl-carrier-protein] dehydratase: fabZ.
Step 12: trans-Oct-2-enoyl-[acp] <=> Octanoyl-[acp]. Octanoyl-[acp] + NAD+ <=> trans-Oct-2-enoyl-[acp] + NADH + H+ (R04958, EC 1.3.1.9). Catalysed by enoyl-[acyl-carrier protein] reductase / trans-2-enoyl-CoA reductase (NAD+): MUG09_02580.
Step 13: Octanoyl-[acp] + Malonyl-[acyl-carrier protein] => 3-Oxodecanoyl-[acp]. Octanoyl-[acp] + Malonyl-[acyl-carrier protein] <=> 3-Oxodecanoyl-[acp] + CO2 + Acyl-carrier protein (R04960, EC 2.3.1.179). Catalysed by 3-oxoacyl-[acyl-carrier-protein] synthase II: fabF.
Step 14: 3-Oxodecanoyl-[acp] <=> (3R)-3-Hydroxydecanoyl-[acyl-carrier protein]. (3R)-3-Hydroxydecanoyl-[acyl-carrier protein] + NADP+ <=> 3-Oxodecanoyl-[acp] + NADPH (R04534, EC 1.1.1.100). Catalysed by 3-oxoacyl-[acyl-carrier protein] reductase: fabG, MUG09_09285, MUG09_13870, MUG09_16025.
Step 15: (3R)-3-Hydroxydecanoyl-[acyl-carrier protein] <=> trans-Dec-2-enoyl-[acp]. (3R)-3-Hydroxydecanoyl-[acyl-carrier protein] <=> trans-Dec-2-enoyl-[acp] + H2O (R04535, EC 4.2.1.59). Catalysed by 3-hydroxyacyl-[acyl-carrier-protein] dehydratase: fabZ.
Step 16: trans-Dec-2-enoyl-[acp] <=> Decanoyl-[acp]. Decanoyl-[acp] + NAD+ <=> trans-Dec-2-enoyl-[acp] + NADH + H+ (R04961, EC 1.3.1.9). Catalysed by enoyl-[acyl-carrier protein] reductase / trans-2-enoyl-CoA reductase (NAD+): MUG09_02580.
Step 17: Decanoyl-[acp] + Malonyl-[acyl-carrier protein] => 3-Oxododecanoyl-[acp]. Decanoyl-[acp] + Malonyl-[acyl-carrier protein] <=> 3-Oxododecanoyl-[acp] + CO2 + Acyl-carrier protein (R04963, EC 2.3.1.179). Catalysed by 3-oxoacyl-[acyl-carrier-protein] synthase II: fabF.
Step 18: 3-Oxododecanoyl-[acp] <=> (3R)-3-Hydroxydodecanoyl-[acyl-carrier protein]. (3R)-3-Hydroxydodecanoyl-[acyl-carrier protein] + NADP+ <=> 3-Oxododecanoyl-[acp] + NADPH + H+ (R04964, EC 1.1.1.100). Catalysed by 3-oxoacyl-[acyl-carrier protein] reductase: fabG, MUG09_09285, MUG09_13870, MUG09_16025.
Step 19: (3R)-3-Hydroxydodecanoyl-[acyl-carrier protein] <=> trans-Dodec-2-enoyl-[acp]. (3R)-3-Hydroxydodecanoyl-[acyl-carrier protein] <=> trans-Dodec-2-enoyl-[acp] + H2O (R04965, EC 4.2.1.59). Catalysed by 3-hydroxyacyl-[acyl-carrier-protein] dehydratase: fabZ.
Step 20: trans-Dodec-2-enoyl-[acp] <=> Dodecanoyl-[acyl-carrier protein]. Dodecanoyl-[acyl-carrier protein] + NAD+ <=> trans-Dodec-2-enoyl-[acp] + NADH + H+ (R04724, EC 1.3.1.9). Catalysed by enoyl-[acyl-carrier protein] reductase / trans-2-enoyl-CoA reductase (NAD+): MUG09_02580.
Step 21: Dodecanoyl-[acyl-carrier protein] + Malonyl-[acyl-carrier protein] => 3-Oxotetradecanoyl-[acp]. Dodecanoyl-[acyl-carrier protein] + Malonyl-[acyl-carrier protein] <=> 3-Oxotetradecanoyl-[acp] + CO2 + Acyl-carrier protein (R04726, EC 2.3.1.179). Catalysed by 3-oxoacyl-[acyl-carrier-protein] synthase II: fabF.
Step 22: 3-Oxotetradecanoyl-[acp] <=> (3R)-3-Hydroxytetradecanoyl-[acyl-carrier protein]. (3R)-3-Hydroxytetradecanoyl-[acyl-carrier protein] + NADP+ <=> 3-Oxotetradecanoyl-[acp] + NADPH + H+ (R04566, EC 1.1.1.100). Catalysed by 3-oxoacyl-[acyl-carrier protein] reductase: fabG, MUG09_09285, MUG09_13870, MUG09_16025.
Step 23: (3R)-3-Hydroxytetradecanoyl-[acyl-carrier protein] <=> trans-Tetradec-2-enoyl-[acp]. (3R)-3-Hydroxytetradecanoyl-[acyl-carrier protein] <=> trans-Tetradec-2-enoyl-[acp] + H2O (R04568, EC 4.2.1.59). Catalysed by 3-hydroxyacyl-[acyl-carrier-protein] dehydratase: fabZ.
Step 24: trans-Tetradec-2-enoyl-[acp] <=> Tetradecanoyl-[acp]. Tetradecanoyl-[acp] + NAD+ <=> trans-Tetradec-2-enoyl-[acp] + NADH + H+ (R04966, EC 1.3.1.9). Catalysed by enoyl-[acyl-carrier protein] reductase / trans-2-enoyl-CoA reductase (NAD+): MUG09_02580.
Step 25: Tetradecanoyl-[acp] + Malonyl-[acyl-carrier protein] => 3-Oxohexadecanoyl-[acp]. Tetradecanoyl-[acp] + Malonyl-[acyl-carrier protein] <=> 3-Oxohexadecanoyl-[acp] + CO2 + Acyl-carrier protein (R04968, EC 2.3.1.179). Catalysed by 3-oxoacyl-[acyl-carrier-protein] synthase II: fabF.
Step 26: 3-Oxohexadecanoyl-[acp] <=> (3R)-3-Hydroxypalmitoyl-[acyl-carrier protein]. (3R)-3-Hydroxypalmitoyl-[acyl-carrier protein] + NADP+ <=> 3-Oxohexadecanoyl-[acp] + NADPH + H+ (R04543, EC 1.1.1.100). Catalysed by 3-oxoacyl-[acyl-carrier protein] reductase: fabG, MUG09_09285, MUG09_13870, MUG09_16025.
Step 27: (3R)-3-Hydroxypalmitoyl-[acyl-carrier protein] <=> trans-Hexadec-2-enoyl-[acp]. (3R)-3-Hydroxypalmitoyl-[acyl-carrier protein] <=> trans-Hexadec-2-enoyl-[acp] + H2O (R04544, EC 4.2.1.59). Catalysed by 3-hydroxyacyl-[acyl-carrier-protein] dehydratase: fabZ.
Step 28: trans-Hexadec-2-enoyl-[acp] <=> Hexadecanoyl-[acp]. Hexadecanoyl-[acp] + NAD+ <=> trans-Hexadec-2-enoyl-[acp] + NADH + H+ (R04969, EC 1.3.1.9). Catalysed by enoyl-[acyl-carrier protein] reductase / trans-2-enoyl-CoA reductase (NAD+): MUG09_02580.

## Fatty acid biosynthesis, initiation (module M00082, complete in this genome)
Step 1: Acetyl-CoA <=> Malonyl-CoA. ATP + Acetyl-CoA + HCO3- <=> ADP + Orthophosphate + Malonyl-CoA (R00742, EC 6.4.1.2). Catalysed by acetyl-CoA carboxylase, biotin carboxylase subunit: MUG09_02615; acetyl-CoA carboxylase carboxyl transferase subunit alpha: accA (MUG09_02625); acetyl-CoA carboxylase carboxyl transferase subunit beta: MUG09_02620; acetyl-CoA carboxylase biotin carboxyl carrier protein: accB (MUG09_02610).
Step 2: Malonyl-CoA => Malonyl-[acyl-carrier protein]. Malonyl-CoA + Acyl-carrier protein <=> CoA + Malonyl-[acyl-carrier protein] (R01626, EC 2.3.1.39). Catalysed by [acyl-carrier-protein] S-malonyltransferase: MUG09_02600.
Step 3: From the substrate of step 1: Acetyl-CoA => Acetyl-[acyl-carrier protein]. Reaction R01624. No gene is listed for this step.
Step 4: Acetyl-[acyl-carrier protein] + Malonyl-[acyl-carrier protein] => Acetoacetyl-[acp]. Reaction R04355 (fabF), as in step 1 of module M00083.
- Alternative to steps 3-4: Acetyl-CoA + Malonyl-[acyl-carrier protein] => Acetoacetyl-[acp]. Acetyl-CoA + Malonyl-[acyl-carrier protein] <=> Acetoacetyl-[acp] + CoA + CO2 (R10707, EC 2.3.1.180). Catalysed by 3-oxoacyl-[acyl-carrier-protein] synthase III: MUG09_02605.

## Further reactions
- Hexadecanoic acid => Palmitoyl-CoA. ATP + Hexadecanoic acid + CoA <=> AMP + Palmitoyl-CoA + Diphosphate (R01280, EC 6.2.1.3). Catalysed by long-chain-fatty-acid---CoA ligase: MUG09_04960, MUG09_09750, MUG09_09765, MUG09_09840, MUG09_10420.
- Acyl-[acyl-carrier protein] + Malonyl-[acyl-carrier protein] => 3-Oxoacyl-[acyl-carrier protein]. Acyl-[acyl-carrier protein] + Malonyl-[acyl-carrier protein] <=> 3-Oxoacyl-[acyl-carrier protein] + CO2 + Acyl-carrier protein (R02768, EC 2.3.1.179). Catalysed by 3-oxoacyl-[acyl-carrier-protein] synthase II: fabF.
- 3-Oxoacyl-[acyl-carrier protein] <=> (3R)-3-Hydroxyacyl-[acyl-carrier protein]. (3R)-3-Hydroxyacyl-[acyl-carrier protein] + NADP+ <=> 3-Oxoacyl-[acyl-carrier protein] + NADPH + H+ (R02767, EC 1.1.1.100). Catalysed by 3-oxoacyl-[acyl-carrier protein] reductase: fabG, MUG09_09285, MUG09_13870, MUG09_16025.
- (3R)-3-Hydroxyacyl-[acyl-carrier protein] <=> trans-2,3-Dehydroacyl-[acyl-carrier protein]. (3R)-3-Hydroxyacyl-[acyl-carrier protein] <=> trans-2,3-Dehydroacyl-[acyl-carrier protein] + H2O (R10208, EC 4.2.1.59). Catalysed by 3-hydroxyacyl-[acyl-carrier-protein] dehydratase: fabZ.
- trans-2,3-Dehydroacyl-[acyl-carrier protein] <=> Acyl-[acyl-carrier protein]. Acyl-[acyl-carrier protein] + NAD+ <=> trans-2,3-Dehydroacyl-[acyl-carrier protein] + NADH + H+ (R01403, EC 1.3.1.9). Catalysed by enoyl-[acyl-carrier protein] reductase / trans-2-enoyl-CoA reductase (NAD+): MUG09_02580.
- Hexadecanoyl-[acp] + Malonyl-[acyl-carrier protein] => 3-Oxostearoyl-[acp]. Hexadecanoyl-[acp] + Malonyl-[acyl-carrier protein] <=> 3-Oxostearoyl-[acp] + Acyl-carrier protein + CO2 (R07762, EC 2.3.1.179). Catalysed by 3-oxoacyl-[acyl-carrier-protein] synthase II: fabF.
- 3-Oxostearoyl-[acp] <=> (3R)-3-Hydroxyoctadecanoyl-[acyl-carrier protein]. 3-Oxostearoyl-[acp] + NADPH + H+ <=> (3R)-3-Hydroxyoctadecanoyl-[acyl-carrier protein] + NADP+ (R07763, EC 1.1.1.100). Catalysed by 3-oxoacyl-[acyl-carrier protein] reductase: fabG, MUG09_09285, MUG09_13870, MUG09_16025.
- (3R)-3-Hydroxyoctadecanoyl-[acyl-carrier protein] <=> (2E)-Octadecenoyl-[acp]. (3R)-3-Hydroxyoctadecanoyl-[acyl-carrier protein] <=> (2E)-Octadecenoyl-[acp] + H2O (R07764, EC 2.3.1.-, 4.2.1.-). Catalysed by 3-hydroxyacyl-[acyl-carrier-protein] dehydratase: fabZ.
- Long-chain fatty acid => Long-chain acyl-CoA. ATP + Long-chain fatty acid + CoA <=> AMP + Diphosphate + Long-chain acyl-CoA (R00390, EC 6.2.1.3). Catalysed by long-chain-fatty-acid---CoA ligase: MUG09_04960, MUG09_09750, MUG09_09765, MUG09_09840, MUG09_10420.

## Other genes on the map
- acpP (MUG09_07325): acyl carrier protein [K02078]

## Modules complete in this genome
- beta-Oxidation, acyl-CoA synthesis (M00086)
- Fatty acid biosynthesis, initiation (M00082)
- Fatty acid biosynthesis, elongation (M00083)
